Pyridoxine 5'-phosphate biosynthesis in Candidatus Liberibacter africanus PTSAPSY

Class: Cofactor biosynthesis. Proteins placed by automatic annotation (unreviewed entries).

Sub-pathway: pyridoxine 5'-phosphate from D-erythrose 4-phosphate
Step 4 of 5: 4-hydroxythreonine-4-phosphate dehydrogenase (EC 1.1.1.262). Genes: pdxA (G293_01590, A0A0G3I410)
  4-(phosphooxy)-L-threonine + NAD(+) = 3-amino-2-oxopropyl phosphate + CO2 + NADH [RHEA:32275]
Step 5 of 5: pyridoxine 5'-phosphate synthase (EC 2.6.99.2). Genes: pdxJ (G293_02945, A0A0G3I8X6)
  3-amino-2-oxopropyl phosphate + 1-deoxy-D-xylulose 5-phosphate = pyridoxine 5'-phosphate + phosphate + 2 H2O + H(+) [RHEA:15265]
